Nitrotoluene degradation in unclassified Lachnospiraceae (metagenomic species pangenome msp_0238)
Subsystem of Gut microbiome atlas model msp_0238, a genome-scale metabolic model of unclassified Lachnospiraceae (metagenomic species pangenome msp_0238). It holds 3 reactions.
The model file names no subsystems; reactions are grouped by the subsystem or pathway that their identifiers have in BiGG, VMH, KEGG or MetaCyc, so a group may be only a fragment of its pathway.

1. rxn07804, EC 1.-.-.-
   2 NADPH + 2 H+ + Trinitrotoluene → H2O + 2 NADP + 4-Hydroxylamino-2,6-dinitrotoluene  (cytosol)

2. rxn07807, EC 1.-.-.-
   2 NADH + 2 H+ + Trinitrotoluene → H2O + 2 NAD + 4-Hydroxylamino-2,6-dinitrotoluene  (cytosol)

3. rxn07832, EC 1.-.-.-
   2 NADH + 2 H+ + Trinitrotoluene ⇌ H2O + 2 NAD + 2-Hydroxylamino-4,6-dinitrotoluene  (cytosol)